Organism: Saccharum spontaneum
Source: WildsugarcaneCyc enzyme list, placed on PMN pathways by enzyme name (computationally predicted pathway/genome database)

Steps:
1. GTP + 2 hydroxyl radical => 8-oxo-GTP + H2O (spontaneous)
2. 8-oxo-GTP + H2O => H+ + 8-oxo-GMP + diphosphate (EC 3.6.1.55)
   no enzyme is linked to this step in the database
3. dGTP + 2 hydroxyl radical => 8-oxo-dGTP + H2O (spontaneous)
4. 8-oxo-dGTP + H2O => H+ + 8-oxo-dGMP + diphosphate (EC 3.6.1.55)
   enzyme: 8-oxo-dGTP diphosphatase, encoded by SSPON.05G0000210-1A, SSPON.05G0000210-2C

Genes (2): SSPON.05G0000210-1A, SSPON.05G0000210-2C

This is the pathway oxidized GTP and dGTP detoxification

Identifier: PWY-6502
Synonyms: oxidized GTP and dGTP detoxification I; oxidized guanosine triphosphate and deoxyguanosine triphosphate detoxification I; 8-oxo-7,8-dihydro-guanosine-triphosphate and 8-oxo-7,8-dihydro-deoxyguanosine-triphosphate I
Pathway class: Metabolic Clusters; 8-oxo-GTP and 8-oxo-dGTP Detoxification
Evidence in the reference record: experimental

Summary (from the reference record of this pathway):
General background Maintenance of genomic and transcriptomic integrity is a vital goal of all organisms. Cells are often subjected to reactive oxygen species (ROS), such as hydroxyl radical, that can arise from due to oxidative stress, ionizing radiation, and certain aspects of normal cellular metabolism. These ROS can modify nucletide bases and cause problems during DNA replication and RNA transcription. This damage can occur on free nucleotides or in the context of DNA or RNA macromolecules. Organisms have evolved several strategies for trying to combat the damage that can be caused by oxidative stress, including this pathway that is involved in eliminating a source of potentially mutagenic nucleotides before they can be used for DNA replication or mRNA transcription. Oxidation of the free GTP and dGTP can occur spontaneously in cells when a hydroxyl radical attacks the C8 position of the purine base guanine [PMID 16863995]. If the 8-oxo-7,8-dihydro-2'-dGTP is incorporated into DNA, it can mispair with a C or an A and lead to G:C ->T:A or A:T -> C:G transversions respectively, although the A:T to C:G transversion seems to be more common in vivo ([PMID 1309939]). Similarly, an 8-oxo-7,8-dihydro-2'-GTP can be incorrectly incorporated opposite an adenosine residue during RNA transcription [PMID 17804481]. To prevent these errors, a Nudix hydrolase acts to remove a pyrophophate group from the oxidized nucelotides, thus, rendering them incompetent for incorporation into DNA or RNA. It is important to note that there is evidence from humans that 8-oxo-7,8-dihydro-2'-dGMP cannot be re-phosphorylated by the guanylate kinase enzyme [PMID 7819228]. Oxidized (d)GTP appears to be a potentially major source of genetic lesions. Both mutant E.coli and eukaryotes show marked increases in DNA and RNA errors when this pathway is blocked. And the errors caused by the failure of this pathway may be linked to cancer and other DNA-damage related diseases [PMID 1309939, 17804481]. About this pathway The ROS-induced steps shown in this pathway occur spontaneously. The subsequent de-toxification of the damaged free nucleotides is carried out by the members of the Nudix family of hydrolases. MutT from E.coli was the first characterized protein shown to have this protective pyrophosphatase activity [PMID 9311918]. Homologs of this protein have been functionally characterized in species as distantly related as humans [PMID 1332067], the yeast S. cerevisiae [PMID 15475388], and Arabidopsis plants [PMID 15878881, 17804481] suggesting that this is a widely conserved pathway for preventing genomic and transcriptomic errors in the presence of ROS. In humans, 8-oxo-dGMP is further degraded to 8-oxo-deoxyguanosine which can exit through the cell membrane, and end up in the urine where it is used as a diagnostic measurement of oxidative stress [PMID 7819228]. It is unclear what downstream steps are used to remove or recycle 8-oxo-GMP or 8-oxo-dGMP in other organisms.
